Organism: Rhodoferax ferrireducens T118 DSM 15236, genome GCF_000013605.1 (Betaproteobacteria); 4 of 37 orthologous groups of one pathway present.

- MltE, Lytic murein transglycosylase or regulatory protein (may contain LysM/invasin domain), includes type III secretion system proteins IagB/IpgF/YsaH (COG0741): RFER_RS02405 (WP_244095787.1, 284 aa), RFER_RS05450 (WP_041790219.1, 668 aa), RFER_RS06400 (WP_244095862.1, 193 aa), RFER_RS07350 (WP_011463762.1, 509 aa), RFER_RS13420 (WP_011464941.1, 267 aa), RFER_RS19135 (WP_011466028.1, 326 aa)
- SctL, Flagellar biosynthesis/Type III secretion system stator protein FliH/YscL/OrgB/HrpE, SctL family (COG1317): RFER_RS02740 (WP_011462876.1, 227 aa)
- SctN, Flagellar biosynthesis/Type III secretion system ATPase FliI/YscN/InvC/EscN, SctN family (COG1157): RFER_RS02745 (WP_011462877.1, 471 aa)
- SctQ, Flagellar biosynthesis/Type III secretion system protein FliN/YscQ/SpaO/HrcQ, SctQ family (COG1886): RFER_RS02770 (WP_011462882.1, 139 aa)
Not found in this genome: FlgN (COG3418), LcrH (COG6021), LcrQ (COG6030), SctA (COG6009), SctB (COG6010), SctD (COG6011), SctE (COG5613), SctF (COG6012), SctG (COG3126), SctI (COG6013), SctJ (COG4669), SctK (COG6014), SctO (COG6015), SctP (COG6016), SctR (COG4790), SctS (COG4794), SctT (COG4791), SctU (COG4792), SctV (COG4789), SctW (COG6017), SycN (COG6023), TyeA (COG6024), YlqH (COG2257), YopE (COG6025), YopH (COG5599), YopM (COG4886), YopP (COG6026), YopR (COG6028), YopT (COG6029), YscB (COG6020), YscE (COG6019), YscG (COG6018), YscX (COG6022)

Pathway or system: Type III secretion system.
